Organism: Microbulbifer agarilyticus. Proteins placed by automatic annotation (unreviewed entries).

Member: glycine hydroxymethyltransferase (EC 2.1.2.1). Genes: glyA (Mag101_03010, A0A1Q2M1Y2)
  (6R)-5,10-methylene-5,6,7,8-tetrahydrofolate + glycine + H2O = (6S)-5,6,7,8-tetrahydrofolate + L-serine [RHEA:15481]
Member: methylenetetrahydrofolate reductase (NADH) (EC 1.5.1.54); methylenetetrahydrofolate reductase [NAD(P)H] (EC 1.5.1.20). Genes: Mag101_15975 (A0A1Q2M8A5)
  (6S)-5-methyl-5,6,7,8-tetrahydrofolate + NAD(+) = (6R)-5,10-methylene-5,6,7,8-tetrahydrofolate + NADH + H(+) [RHEA:19821]
Member: methylenetetrahydrofolate dehydrogenase (NADP(+)) (EC 1.5.1.5); methenyltetrahydrofolate cyclohydrolase (EC 3.5.4.9). Genes: folD (Mag101_07250, A0A1Q2M5A5)
  (6R)-5,10-methylene-5,6,7,8-tetrahydrofolate + NADP(+) = (6R)-5,10-methenyltetrahydrofolate + NADPH [RHEA:22812]
  (6R)-5,10-methenyltetrahydrofolate + H2O = (6R)-10-formyltetrahydrofolate + H(+) [RHEA:23700]

Pathway: tetrahydrofolate interconversion (one-carbon metabolism) in Microbulbifer agarilyticus.
